A KEGG organism pathway
Organism: Mucinivorans hirudinis (Prokaryotes > Bacteria > Bacteroidota > Mucinivorans)
Derived from the reference map by orthology, which does not show that the pathway is active here.

## Reaction sequence 1 (genes listed for only part of it)
Step 1: D-Galactose <=> alpha-D-Galactose (R10619, EC 5.1.3.3). Catalysed by aldose 1-epimerase: BN938_2804, BN938_2581.
Step 2: alpha-D-Galactose => alpha-D-Galactose 1-phosphate. ATP + alpha-D-Galactose <=> ADP + alpha-D-Galactose 1-phosphate (R01092, EC 2.7.1.6). Catalysed by galactokinase: BN938_2578.
Step 3: alpha-D-Galactose 1-phosphate + UDP-glucose <=> UDP-alpha-D-galactose + D-Glucose 1-phosphate. Reaction R00955. No gene is listed for this step.
Step 4: UDP-alpha-D-galactose <=> UDP-glucose. UDP-glucose <=> UDP-alpha-D-galactose (R00291, EC 5.1.3.2). Catalysed by UDP-glucose 4-epimerase: BN938_0942.

## Further reactions
- D-Tagatose 6-phosphate <=> D-Tagatose 1,6-bisphosphate. D-Tagatose 6-phosphate + ATP <=> D-Tagatose 1,6-bisphosphate + ADP (R03236, EC 2.7.1.11). Catalysed by ATP-dependent phosphofructokinase / diphosphate-dependent phosphofructokinase: BN938_2329, BN938_1656.
- Lactose => alpha-D-Glucose + D-Galactose. Lactose + H2O <=> alpha-D-Glucose + D-Galactose (R01678, EC 3.2.1.23). Catalysed by beta-galactosidase: BN938_0756, BN938_0939, BN938_1049, BN938_1116, BN938_1361, BN938_1416, BN938_1180.
- alpha-D-Glucose <=> alpha-D-Glucose 6-phosphate. ATP + alpha-D-Glucose <=> ADP + alpha-D-Glucose 6-phosphate (R01786, EC 2.7.1.1, 2.7.1.2). Catalysed by hexokinase: BN938_0267; glucokinase: BN938_2136.
- Galactan => D-Galactose. Galactan + H2O <=> D-Galactose + Galactan (R01105, EC 3.2.1.23). Catalysed by beta-galactosidase: BN938_0756, BN938_0939, BN938_1049, BN938_1116, BN938_1361, BN938_1416, BN938_1180.
- alpha-D-Galactosyl-(1->3)-1D-myo-inositol <=> D-Galactose + myo-Inositol. alpha-D-Galactosyl-(1->3)-1D-myo-inositol + H2O <=> myo-Inositol + D-Galactose (R01194, EC 3.2.1.22). Catalysed by alpha-galactosidase: BN938_2805.
- Raffinose => Sucrose. Raffinose + H2O <=> D-Galactose + Sucrose (R01103, EC 3.2.1.22). Catalysed by alpha-galactosidase: BN938_2805.
- Melibiose => D-Galactose + D-Glucose. Melibiose + H2O <=> D-Galactose + D-Glucose (R01101, EC 3.2.1.22). Catalysed by alpha-galactosidase: BN938_2805.
- Stachyose => D-Galactose + Raffinose. Stachyose + H2O <=> Raffinose + D-Galactose (R03634, EC 3.2.1.22). Catalysed by alpha-galactosidase: BN938_2805.
- D-Gal alpha 1->6D-Gal alpha 1->6D-Glucose => Melibiose + D-Galactose. D-Gal alpha 1->6D-Gal alpha 1->6D-Glucose + H2O <=> D-Galactose + Melibiose (R05549, EC 3.2.1.22). Catalysed by alpha-galactosidase: BN938_2805.
- D-Glucose 1-phosphate <=> alpha-D-Glucose 6-phosphate (R00959, EC 5.4.2.2). Catalysed by phosphoglucomutase: BN938_3060.
- 3-beta-D-Galactosyl-sn-glycerol <=> Glycerol + D-Galactose. 3-beta-D-Galactosyl-sn-glycerol + H2O <=> D-Galactose + Glycerol (R01104, EC 3.2.1.22). Catalysed by alpha-galactosidase: BN938_2805.
- Epimelibiose <=> D-Mannose + D-Galactose. Epimelibiose + H2O <=> D-Mannose + D-Galactose (R01329, EC 3.2.1.22). Catalysed by alpha-galactosidase: BN938_2805.
- Melibiitol <=> D-Sorbitol + D-Galactose. Melibiitol + H2O <=> D-Sorbitol + D-Galactose (R02926, EC 3.2.1.22). Catalysed by alpha-galactosidase: BN938_2805.

Name of this pathway: Galactose metabolism - Mucinivorans hirudinis
KEGG pathway rbc00052
Class: Metabolism > Carbohydrate metabolism
